EMBL GEMs Stigmatella aurantiaca DW4 3 1, a genome-scale metabolic model of Stigmatella aurantiaca DW4 3 1: subsystems with one or two reactions
The model file names no subsystems; reactions are grouped by the subsystem or pathway that their identifiers have in BiGG, VMH, KEGG or MetaCyc, so a group may be only a fragment of its pathway.

Ubiquinone and other terpenoid-quinone biosynthesis
- 2-Oxoglutarate + H+ + Isochorismate => 2-Succinyl-6-hydroxy-2,4-cyclohexadiene-1-carboxylate + CO2 + Pyruvate in the cytosol. 2 succinyl 6 hydroxy 2 4 cyclohexadiene 1 carboxylate synthase (EC 2.2.1.9, 2.5.1.64, 4.1.1.71), encoded by WP_002617697.1.

Benzoate degradation
- CoA + 3-Oxoadipyl-CoA => Acetyl-CoA + Succinyl-CoA in the cytosol. 3-oxoadipyl-CoA thiolase (EC 2.3.1.174), encoded by WP_002611286.1 or WP_002618956.1.

Urea cycle and metabolism of amino groups
- 4-Aminobutanal + H2O + NADP+ => 4-Aminobutanoate + 2 H+ + NADPH in the cytosol. 4-Aminobutyraldehyde:NAD+ oxidoreductase (EC 1.2.1.3), encoded by WP_002615368.1 or WP_013376981.1.

Tyrosine metabolism
- 5-Carboxymethyl-2-hydroxymuconate => 5-Carboxy-2-oxohept-3-enedioate in the cytosol. 5 carboxymethyl 2 hydroxymuconate delta isomerase (EC 5.3.3.10), no gene assigned.
- 2-Hydroxyhepta-2-4-dienedioate <=> 2-Oxohept-3-ene-1,7-dioate in the cytosol. 2-hydroxyhepta-2,4-diene-1,7-dioate isomerase, encoded by WP_013377384.1.

Nucleotides
- DAMP + DATP <=> 2 DADP in the cytosol. Adenylate kinase (d form), encoded by WP_002614790.1.
- ATP + H+ + Sulfate => Adenosine 5'-phosphosulfate + Diphosphate in the cytosol. Sulfate adenylyltransferase (EC 2.7.7.4), encoded by WP_002618211.1 and WP_002618213.1.

Coenzymes and prosthetic groups
- 5-amino-1-(5-phospho-D-ribosyl)imidazole + H2O => 4-Amino-5-hydroxymethyl-2-methylpyrimidine + Glycolaldehyde + 0.5 O2 + Phosphate in the cytosol. 4 amino 5 hydroxymethyl 2 methylpyrimidine synthetase, encoded by WP_002612974.1.

Purine metabolism (De novo)
- 5-amino-1-(5-phospho-D-ribosyl)imidazole + ATP + CO2 + H2O => 5-amino-1-(5-phospho-D-ribosyl)imidazole-4-carboxylate + ADP + 2 H+ + Phosphate in the cytosol. Phosphoribosylaminoimidazole carboxylase  ATP dependent, encoded by WP_002613502.1 and WP_037583345.1.

Glycerolipid metabolism
- D-Glyceraldehyde + H+ + NADPH => Glycerol + NADP+ in the cytosol. Alcohol dehydrogenase  glycerol  NADP (EC 1.1.1.72), encoded by WP_002610017.1 or WP_002615024.1.
- D-Glyceraldehyde + H2O + NAD+ => (R)-Glycerate + 2 H+ + NADH in the cytosol. D-Glyceraldehyde dehydrogenase (EC 1.2.1.3), encoded by WP_002615368.1 or WP_002615432.1 or WP_013376981.1.

1 2 Propanediol Catabolism
- H+ + NADH + Propanal <=> NAD+ + 1-Propanol in the cytosol. Alcohol dehydrogenase Propanal (EC 1.1.1.202), no gene assigned.
- CoA + NAD+ + Propanal <=> H+ + NADH + Propanoyl-CoA in the cytosol. Methylmalonate-semialdehyde dehydrogenase (propanol) (EC 1.2.1.87), encoded by WP_013373997.1.

Redox Metabolism
- Formaldehyde + H2O + NAD+ => Formate + 2 H+ + NADH in the cytosol. Aldehyde dehydrogenase  formaldehyde  NAD (EC 1.2.1.46), encoded by WP_002615432.1 or WP_041791594.1.

Tryptophan metabolism
- H2O + NAD+ + Indole 3 acetaldehyde => 2 H+ + NADH + Indole 3 acetate in the cytosol. Aldehyde dehydrogenase (indole-3-acetaldehyde, NAD) (EC 1.2.1.3), encoded by WP_002615432.1.
- 2-Oxoglutarate + L-Tryptophan <=> L-Glutamate + Indolepyruvate in the cytosol. Tryptophan transaminase (EC 2.6.1.27), encoded by WP_002615619.1 or WP_002617343.1.

Alternate Carbon and Nitrogen source, Amines and Polyamines Metabolism
- Betaine aldehyde + H2O + NADP+ => Glycine betaine + 2 H+ + NADPH in the cytosol. Betaine-aldehyde dehydrogenase (EC 1.2.1.8), encoded by WP_013374492.1.
- H2O + Choline sulfate => Choline + H+ + Sulfate in the cytosol. CHOLINE-SULFATASE-RXN (EC 3.1.6.6), encoded by WP_037584590.1.

Starch and sucrose metabolism
- H2O + Cellobiose => 2 D-Glucose in the cytosol. Beta-glucosidase (EC 3.2.1.74), encoded by WP_002616569.1 or WP_013376761.1.
- H2O + Maltose => 2 D-Glucose in the cytosol. Alpha glucosidase (EC 3.2.1.20), encoded by WP_002611315.1 or WP_002618262.1.

Other Amino Acid Metabolism
- Choline + NAD+ => Betaine aldehyde + H+ + NADH in the cytosol. Choline dehydrogenase (EC 1.1.1.1), encoded by WP_013377239.1.
- D-Alanine + H2O + O2 => Hydrogen peroxide + Ammonium + Pyruvate in the cytosol. D amino acid oxidase (EC 1.4.3.3), encoded by WP_002615633.1.

Other function
- Choline + FAD => Betaine aldehyde + FADH2 in the cytosol. Choline dehydrogenase  FAD dependent (EC 1.1.99.1), encoded by WP_037584171.1.

Purine metabolism
- ATP + Deoxyadenosine => ADP + DAMP + H+ in the cytosol. Deoxyadenosine kinase (EC 2.7.1.76), encoded by WP_013375893.1.
- ATP + Deoxyguanosine => ADP + DGMP + H+ in the cytosol. Deoxyguanosine kinase (EC 2.7.1.113, 2.7.1.145, 2.7.1.74), encoded by WP_037583019.1.

Secondary transporters
- 2-Dehydro-3-deoxy-D-gluconate [extracellular space] + H+ [extracellular space] <=> 2-Dehydro-3-deoxy-D-gluconate [cytosol] + H+ [cytosol]. 2-dehydro-3-deoxy-D-gluconate transport via proton symport, reversible, no gene assigned.
- H+ [extracellular space] + D-Sorbitol [extracellular space] => H+ [cytosol] + D-Sorbitol [cytosol]. D sorbitol transport in via proton symport, no gene assigned.

UTP/CTP de novo Synthesis
- (S)-Dihydroorotate + Menaquinone 6 <=> Orotate + Menaquinol 6 in the cytosol. DHORD3 (EC 1.3.3.1), encoded by WP_002616959.1.

Polyprenyl Metabolism
- Farnesyl diphosphate + 7 Isopentenyl diphosphate => 7 Diphosphate + All trans Decaprenyl diphosphate in the cytosol. Decaprenyl synthase (EC 2.5.1.91), encoded by WP_002613483.1.
- Isopentenyl diphosphate + All trans Decaprenyl diphosphate => Diphosphate + Undecaprenyl diphosphate in the cytosol. Undecaprenyl-diphosphate synthase, encoded by WP_002613483.1.

Pyrimidine catabolism
- 5,6-dihydrouracil + NADP+ <=> H+ + NADPH + Uracil in the cytosol. Dihydrouracil dehydrogenase (NADP) (EC 1.3.1.2), encoded by WP_002612016.1.

Respiratory chain
- FADH2 + Menaquinone 6 => FAD + Menaquinol 6 in the cytosol. FADOX, no gene assigned.

Methane metabolism
- Formate + NAD+ => CO2 + NADH in the cytosol. Formate dehydrogenase (EC 1.2.1.2), encoded by WP_002612295.1 and WP_013376403.1.

Wood Ljungadhl Pathway
- CO2 + H+ + Ferredoxin (reduced form 4:2) => Formate + Ferredoxin (oxidized form 4:2) in the cytosol. Formate Dehydrogenase(Ferredoxin dependent), encoded by WP_037583365.1.

Glycolysis
- FAD [cytosol] + D-Gluconate [periplasm] <=> FADH2 [cytosol] + 2-Dehydro-D-gluconate [periplasm]. GADktpp (EC 1.1.99.3), encoded by WP_002617202.1 and WP_013375019.1.

Glucan Metabolism
- 3 H2O + Beta-1,3/1,4-glucan (Barley, n=4, Glc beta1->3,4 Glc) => 4 D-Glucose in the cytosol. Glucan hydrolysis by beta-1,4- and beta-1,3 glucosidase, encoded by WP_002616569.1 or WP_013376761.1 or WP_013376925.1.
- 5 H2O + Beta-1,3/1,4-glucan (Barley, n=6, Glc beta1->3,4 Glc) => 6 D-Glucose in the cytosol. Glucan hydrolysis by beta-1,4- and beta-1,3 glucosidase, encoded by WP_002616569.1 or WP_013376761.1 or WP_013376925.1.

Glyoxylate and dicarboxylate metabolism
- Glycolate + O2 => Glyoxylate + Hydrogen peroxide in the cytosol. Glycolate oxidase (EC 1.1.3.15), encoded by WP_002614202.1 or WP_002617601.1.
- Glyoxylate + H2O + NAD+ => 2 H+ + NADH + Oxalate in the cytosol. Glyoxylate oxidase, encoded by WP_002615368.1 or WP_002615432.1 or WP_013376981.1.

Glyoxylate Metabolism
- ATP + (R)-Glycerate => 3-Phospho-D-glycerate + ADP + H+ in the cytosol. Glycerate kinase (EC 2.7.1.31), encoded by WP_049805195.1.

Glutathione metabolism
- 2 Reduced glutathione + Hydrogen peroxide => Oxidized glutathione + 2 H2O in the cytosol. Glutathione peridoxase (EC 1.11.1.9), encoded by WP_002609281.1 or WP_002611982.1.

Putative Transporters
- 3-hydroxycinnamic acid [extracellular space] + H+ [extracellular space] <=> 3-hydroxycinnamic acid [cytosol] + H+ [cytosol]. 3-hydroxycinnamic acid transport via proton symport, reversible, encoded by WP_002609804.1.
- 3-(3-hydroxy-phenyl)propionate [extracellular space] + H+ [extracellular space] <=> 3-(3-hydroxy-phenyl)propionate [cytosol] + H+ [cytosol]. 3-(3-hydroxyphenyl)propionate transport via proton symport, reversible, encoded by WP_002609804.1.

Butanoate metabolism
- CO2 + H2O <=> H+ + Bicarbonate in the cytosol. HCO3 equilibration reaction (EC 4.2.1.1), encoded by WP_002615127.1 or WP_002615145.1 or WP_002615631.1 (can also be spontaneous).

Terpenoid backbone biosynthesis
- Hydroxymethylglutaryl CoA => Acetoacetate + Acetyl-CoA in the cytosol. Hydroxymethylglutaryl-CoA lyase (EC 4.1.3.4), encoded by WP_013376141.1.

Citrate cycle (TCA cycle)
- Isocitrate + NAD+ <=> 2-Oxoglutarate + CO2 + NADH in the cytosol. Isocitrate dehydrogenase (NAD) (EC 1.1.1.41), encoded by WP_013377557.1.

Channel-type facilitator
- Potassium [cytosol] + H+ [extracellular space] => H+ [cytosol] + Potassium [extracellular space]. Potassium transport out via proton antiport, encoded by WP_002614063.1 or WP_013374469.1 or WP_013374470.1 or WP_013374471.1 or WP_013374472.1 or WP_013374473.1.

Anaplerotic Pathway
- Menaquinol 8 + 2 Pyruvate + Dihydrolipoyl carrier protein LarG <=> 2 D-Lactate + Menaquinone 8 + Lipoyl carrier protein LarG in the cytosol. Lactate dehydrogenase, no gene assigned.

Laminarine Metabolism
- H2O + Laminaribiose => 2 D-Glucose in the cytosol. Laminaribiase, encoded by WP_002616569.1 or WP_013376761.1.
- 14 H2O + Laminarin (n=30 repeat units, beta -1,3 glc) => 15 Laminaribiose in the extracellular space. Laminarinase (extracellular), encoded by WP_013376925.1.

Photosynthesis
- H+ + NADPH + 0.5 O2 => H2O + NADP+ in the cytosol. Mehler reaction (EC 1.6.3.2), encoded by WP_041792260.1.

Inositol phosphate metabolism
- D-Glucose 6-phosphate => 1D-myo-Inositol 1-phosphate in the cytosol. Myo Inositol 1 phosphate synthase (EC 5.5.1.4), encoded by WP_002610842.1 or WP_002613871.1.

Inositol Metabolism
- CoA + Malonate semialdehyde + NAD+ => Acetyl-CoA + CO2 + NADH in the cytosol. Methylmalonate-semialdehyde dehydrogenase (malonic semialdehyde) (EC 1.2.1.27), encoded by WP_013373997.1.

Mannitol Metabolism
- NAD+ + D-Mannitol => D-Fructose + H+ + NADH in the cytosol. Mannitol dehydrogenase (fructose) (EC 1.1.1.67), encoded by WP_002616349.1.
- NAD+ + D-Mannitol <=> H+ + D-Mannose + NADH in the cytosol. Mannitol dehydrogenase (EC 1.1.1.255), encoded by WP_002616349.1.

Nicotinate and nicotinamide metabolism
- H+ + Nicotinate + 5-Phospho-alpha-D-ribose 1-diphosphate => Nicotinate D-ribonucleotide + Diphosphate in the cytosol. NAPRTase (EC 2.4.2.11), encoded by WP_013374232.1.

Other
- H+ + Ammonia <=> Ammonium in the cytosol. Ammomnium proton dissociation, spontaneous (no gene).

Biomass and maintenance functions
- ATP + H2O => ADP + H+ + Phosphate in the cytosol. Nucleoside-triphosphatase (ATP) (EC 3.6.4.9), encoded by WP_002611206.1 or WP_002612935.1 or WP_002615473.1.
- ATP + H2O => ADP + H+ + Phosphate in the cytosol. ATP maintenance requirement (EC 3.6.1.15, 3.6.1.3, 3.6.1.5), spontaneous (no gene).

Nitrite metabolism
- Nitrate + Reduced thioredoxin => H2O + Nitrite + Oxidized thioredoxin in the cytosol. NTRARz, encoded by WP_002610241.1.

Folate biosynthesis
- Chorismate + Ammonium => 4-amino-4-deoxychorismate + H2O in the cytosol. PABB (EC 2.6.1.85), no gene assigned.

Gluconeogenesis
- H+ + Pyruvate + Lipoamide => CO2 + S-Acetyldihydrolipoamide in the cytosol. Pyruvate dehydrogenase (lipoamide) (EC 1.2.4.1), encoded by WP_013375728.1.
- CoA + S-Acetyldihydrolipoamide <=> Acetyl-CoA + Dihydrolipoamide in the cytosol. Pyruvate dehydrogenase (dihydrolipoamide) reversible (EC 2.3.1.12), no gene assigned.

Phenylalanine metabolism
- H+ + L-Phenylalanine => CO2 + Phenethylamine in the cytosol. L-Phenylalanine carboxy-lyase (EC 4.1.1.53), no gene assigned.
- H2O + O2 + Phenethylamine => Hydrogen peroxide + Ammonium + Phenylacetaldehyde in the cytosol. Phenethylamine oxidase (EC 1.4.3.6), encoded by WP_002616189.1.

Respiration
- ATP + Diphosphate => ADP + Inorganic triphosphate in the cytosol. Polyphosphate kinase, encoded by WP_002615898.1 or WP_013377394.1.
- ATP + Phosphate => ADP + Diphosphate in the cytosol. Polyphosphate kinase, encoded by WP_013377394.1.

Vitamin B6 metabolism
- O2 + Pyridoxine => Hydrogen peroxide + Pyridoxal in the cytosol. Pyridoxine oxidase (EC 1.4.3.5), encoded by WP_002619309.1.

Raffinose Metabolism
- H2O + Raffinose => D-Fructose + Melibiose in the cytosol. Raffinose hydrolyzing enzyme (EC 3.2.1.26), encoded by WP_013374065.1.

Alternate Carbon source
- H2O + Raffinose => D-Fructose + Melibiose in the periplasm. Raffinose hydrolase (EC 3.2.1.26), encoded by WP_013374065.1.

Pentose and glucuronate interconversions
- H+ [extracellular space] + Ribitol [extracellular space] => H+ [cytosol] + Ribitol [cytosol]. Ribitol transport in via proton symporter, no gene assigned.
- NAD+ + Ribitol <=> H+ + NADH + D-Ribulose in the cytosol. Ribitol dehydrogenase (EC 1.1.1.56), encoded by WP_002613889.1.

Cofactor Metabolism
- Fe2+ + Sirohydrochlorin 2 => 2 H+ + Siroheme in the cytosol. SHCHF2, encoded by WP_002618222.1.

Alanine, aspartate and glutamate metabolism
- Pyruvate + L-Serine <=> L-Alanine + Hydroxypyruvate in the cytosol. Serine-pyruvate aminotransferase (EC 2.6.1.51), no gene assigned.

SUC transport
- ATP [cytosol] + H2O [cytosol] + Sucrose [extracellular space] => ADP [cytosol] + H+ [cytosol] + Phosphate [cytosol] + Sucrose [cytosol]. Sucrose transport in via ABC transport, no gene assigned.

Lipopolysaccharide biosynthesis
- DTDP-L-rhamnose + NADP+ <=> DTDP-4-dehydro-6-deoxy-L-mannose + H+ + NADPH in the cytosol. DTDP-4-dehydrorhamnose reductase (EC 1.1.1.133), encoded by WP_002613186.1.

Cofactor and Prosthetic Group Metabolism
- Hydrogen peroxide + Reduced thioredoxin => 2 H2O + Oxidized thioredoxin in the cytosol. Hydrogen peroxide reductase (thioredoxin) (EC 1.11.1.16), encoded by WP_002611982.1 or (WP_002611210.1 and WP_002611544.1) or (WP_002611210.1 and WP_002620160.1).

ATP-driven transport
- ATP [cytosol] + H2O [cytosol] + L-Threonine [extracellular space] => ADP [cytosol] + H+ [cytosol] + Phosphate [cytosol] + L-Threonine [cytosol]. L-threonine transport via ABC system, encoded by WP_002611157.1 and WP_002611250.1 and WP_002611258.1 and WP_002611259.1 and WP_002611270.1.

Aromatic Compounds Degradation, Toluene Pathway
- H+ + NADH + O2 + Toluene => H2O + NAD+ + Benzyl alcohol in the cytosol. Toluene monooxygenase  pWW0 (EC 1.14.13, 1.14.13.), no gene assigned.